Organism: Vigna angularis
Source: PlantRegMap
Method: promoter motif matches that lie in conserved elements or pass the FunTFBS conservation filter

Targets with a functional binding site (FunTFBS) (13):
Vang04g09010, Vang04g09020, Vang0145s00490, Vang02g00780, Vang0021ss00040, Vang06g12880, Vang07g03000, Vang0010ss02810, Vang0625s00010, Vang05g05570, Vang01g18250, Vang0070s00300, Vang04g11550

Targets with a motif in a conserved element (123):
Vang0002ss01330, Vang0002ss01700, Vang0010ss02440, Vang0021ss00280, Vang0026ss00270, Vang0032ss02410, Vang0038s00550, Vang0041ss00290, Vang0045ss01510, Vang0058ss00420, Vang0058ss00630, Vang0069ss00730, Vang0069ss00740, Vang0071ss00590, Vang0071ss01000, Vang0087s00190, Vang0155s00130, Vang0174s00320, Vang0184s00470, Vang0198s00330, Vang01g02780, Vang01g02860, Vang01g05900, Vang01g09170, Vang01g10280,
Vang01g11590, Vang01g12900, Vang02g00010, Vang02g00820, Vang02g01950, Vang02g04240, Vang02g04250, Vang02g06940, Vang02g08610, Vang02g09520, Vang02g11360, Vang02g13450, Vang0308s00030, Vang0335s00140, Vang03g03450, Vang03g07710, Vang03g07890, Vang03g09400, Vang03g09660, Vang03g11540, Vang03g11590, Vang03g12430, Vang03g14530, Vang03g16560, Vang0402s00020,
Vang0441s00010, Vang04g00290, Vang04g01980, Vang04g02340, Vang04g03550, Vang04g04630, Vang04g12080, Vang04g16540, Vang04g17220, Vang0509s00040, Vang0524s00010, Vang0548s00010, Vang0599s00040, Vang05g00240, Vang05g01180, Vang05g01670, Vang05g01900, Vang05g02740, Vang05g03110, Vang05g07130, Vang05g10260, Vang0643s00020, Vang0669s00060, Vang06g00190, Vang06g01350,
Vang06g03300, Vang06g03820, Vang06g04800, Vang06g06990, Vang06g07500, Vang06g09020, Vang06g10520, Vang06g11780, Vang06g11960, Vang06g12460, Vang06g18020, Vang06g18450, Vang06g20010, Vang06g23370, Vang06g25000, Vang06g25730, Vang0746s00040, Vang0786s00020, Vang07g03370, Vang07g07660, Vang08g00400, Vang08g05660, Vang08g06650, Vang0927s00040, Vang09g01140,
Vang09g01440, Vang09g01650, Vang09g02120, Vang09g02630, Vang09g05530, Vang09g05820, Vang10g00780, Vang10g01010, Vang10g04000, Vang10g06490, Vang10g07020, Vang11g03970, Vang11g04380, Vang11g04640, Vang11g04900, Vang11g06440, Vang11g07740, Vang11g08010, Vang11g08210, Vang11g09610, Vang11g13180, Vang11g17090, Vang11g17110

Regulon: Vang01g18250 targets
